Organism: Brevundimonas intermedia. Proteins placed by automatic annotation (unreviewed entries).

Sub-pathway: chorismate from D-erythrose 4-phosphate and phosphoenolpyruvate
Step 2 of 7: 3-dehydroquinate synthase (EC 4.2.3.4). Genes: aroB (EGY25_13030, A0A4Y9S039)
  7-phospho-2-dehydro-3-deoxy-D-arabino-heptonate = 3-dehydroquinate + phosphate [RHEA:21968]
Step 3 of 7: 3-dehydroquinate dehydratase (EC 4.2.1.10). Genes: aroQ (EGY25_00050, A0A4Y9S0W8)
  3-dehydroquinate = 3-dehydroshikimate + H2O [RHEA:21096]
Step 4 of 7: shikimate dehydrogenase (NADP(+)) (EC 1.1.1.25). Genes: aroE (EGY25_07065, A0A4Y9RRX1)
  shikimate + NADP(+) = 3-dehydroshikimate + NADPH + H(+) [RHEA:17737]
Step 5 of 7: shikimate kinase (EC 2.7.1.71). Genes: aroK (EGY25_13025, A0A4Y9RUD4)
  shikimate + ATP = 3-phosphoshikimate + ADP + H(+) [RHEA:13121]
Step 6 of 7: 3-phosphoshikimate 1-carboxyvinyltransferase (EC 2.5.1.19). Genes: aroA (EGY25_03775, A0A4Y9S474)
  3-phosphoshikimate + phosphoenolpyruvate = 5-O-(1-carboxyvinyl)-3-phosphoshikimate + phosphate [RHEA:21256]
Step 7 of 7: chorismate synthase (EC 4.2.3.5). Genes: aroC (EGY25_12030, A0A4Y9RUT2)
  5-O-(1-carboxyvinyl)-3-phosphoshikimate = chorismate + phosphate [RHEA:21020]

Pathway: chorismate biosynthesis (metabolic intermediate biosynthesis) in Brevundimonas intermedia.
